Dimethylallyl diphosphate biosynthesis in Frankia torreyi

Class: Isoprenoid biosynthesis. Proteins placed by automatic annotation (unreviewed entries).

Sub-pathway: dimethylallyl diphosphate from (2E)-4-hydroxy-3-methylbutenyl diphosphate
Step 1 of 1: 4-hydroxy-3-methylbut-2-enyl diphosphate reductase (EC 1.17.7.4). Genes: ispH (FF36_04896, A0A0D8B9J9), ispH (FF36_00647, A0A0D8BLQ4)
  dimethylallyl diphosphate + 2 oxidized [2Fe-2S]-[ferredoxin] + H2O = (2E)-4-hydroxy-3-methylbut-2-enyl diphosphate + 2 reduced [2Fe-2S]-[ferredoxin] + 2 H(+) [RHEA:24825]
  isopentenyl diphosphate + 2 oxidized [2Fe-2S]-[ferredoxin] + H2O = (2E)-4-hydroxy-3-methylbut-2-enyl diphosphate + 2 reduced [2Fe-2S]-[ferredoxin] + 2 H(+) [RHEA:24488]

Sub-pathway: dimethylallyl diphosphate from isopentenyl diphosphate
Step 1 of 1: isopentenyl-diphosphate Delta-isomerase (EC 5.3.3.2). Genes: idi (FF36_05953, A0A0D8B759)
  isopentenyl diphosphate = dimethylallyl diphosphate [RHEA:23284]
